Pathway: Glycerophospholipid metabolism - Phalaenopsis equestris
KEGG pathway peq00564
Organism: Phalaenopsis equestris (Eukaryotes > Plants > Monocots > Orchid family)
Projected from a reference pathway through KEGG orthologs, so not all of it need apply to this organism.
Class: Metabolism > Lipid metabolism

Phosphatidylethanolamine (PE) biosynthesis, ethanolamine => PE (module M00092, complete in this genome)
1) Ethanolamine => Ethanolamine phosphate. ATP + Ethanolamine <=> ADP + Ethanolamine phosphate (R01468, EC 2.7.1.82). Catalysed by ethanolamine kinase: 110033650; choline/ethanolamine kinase: 110019381, 110026016.
2) Ethanolamine phosphate => CDP-ethanolamine. CTP + Ethanolamine phosphate <=> Diphosphate + CDP-ethanolamine (R02038, EC 2.7.7.14). Catalysed by ethanolamine-phosphate cytidylyltransferase: 110024914, 110034161.
3) CDP-ethanolamine => Phosphatidylethanolamine. CDP-ethanolamine + 1,2-Diacyl-sn-glycerol <=> CMP + Phosphatidylethanolamine (R02057, EC 2.7.8.1). Catalysed by ethanolaminephosphotransferase: 110020411.

Phosphatidylcholine (PC) biosynthesis, choline => PC (module M00090, partly present)
1) Choline => Choline phosphate. ATP + Choline <=> ADP + Choline phosphate (R01021, EC 2.7.1.32). Catalysed by choline/ethanolamine kinase: 110019381, 110026016.
2) Choline phosphate => CDP-choline. CTP + Choline phosphate <=> Diphosphate + CDP-choline (R01890, EC 2.7.7.15). Catalysed by choline-phosphate cytidylyltransferase: 110022241, 110023942, 110036185.
3) CDP-choline => Phosphatidylcholine. Reaction R01321. No gene is listed for this step.

Phosphatidylethanolamine (PE) biosynthesis, PA => PS => PE (module M00093, partly present)
1) Phosphatidate => CDP-diacylglycerol. CTP + Phosphatidate <=> Diphosphate + CDP-diacylglycerol (R01799, EC 2.7.7.41). Catalysed by phosphatidate cytidylyltransferase: 110023961, 110028842.
2) CDP-diacylglycerol => Phosphatidylserine. Reaction R01800. No gene is listed for this step.
3) Phosphatidylserine => Phosphatidylethanolamine. Phosphatidylserine <=> Phosphatidylethanolamine + CO2 (R02055, EC 4.1.1.65). Catalysed by phosphatidylserine decarboxylase: 110029374, 110029879.

Further reactions
  Phosphatidyl-N-methylethanolamine => Phosphatidyl-N-dimethylethanolamine. S-Adenosyl-L-methionine + Phosphatidyl-N-methylethanolamine <=> S-Adenosyl-L-homocysteine + Phosphatidyl-N-dimethylethanolamine (R03424, EC 2.1.1.71). Catalysed by phosphatidyl-N-methylethanolamine N-methyltransferase: 110017882.
  Phosphatidyl-N-dimethylethanolamine => Phosphatidylcholine. S-Adenosyl-L-methionine + Phosphatidyl-N-dimethylethanolamine <=> S-Adenosyl-L-homocysteine + Phosphatidylcholine (R01320, EC 2.1.1.71). Catalysed by phosphatidyl-N-methylethanolamine N-methyltransferase: 110017882.
  Phosphatidylcholine => Phosphatidate. Phosphatidylcholine + H2O <=> Phosphatidate + Choline (R01310, EC 3.1.4.4). Catalysed by phospholipase D1/2: 110019155, 110019210, 110024586, 110027456, 110028147, 110028388; phospholipase D3/4: 110025205.
  Phosphatidate => 1,2-Diacyl-sn-glycerol. Phosphatidate + H2O <=> 1,2-Diacyl-sn-glycerol + Orthophosphate (R02239, EC 3.1.3.4). Catalysed by phosphatidate phosphatase LPIN: 110027418, 110033736; diacylglycerol diphosphate phosphatase / phosphatidate phosphatase: 110024126, 110032944, 110037073, 110037538.
  1,2-Diacyl-sn-glycerol => Phosphatidate. ATP + 1,2-Diacyl-sn-glycerol <=> ADP + Phosphatidate (R02240, EC 2.7.1.107). Catalysed by diacylglycerol kinase (ATP): 110019563, 110023351, 110024352, 110038444.
  Phosphatidylcholine => Choline phosphate + 1,2-Diacyl-sn-glycerol. Phosphatidylcholine + H2O <=> 1,2-Diacyl-sn-glycerol + Choline phosphate (R01312, EC 3.1.4.3). Catalysed by phospholipase C: 110025312, 110026499, 110028171, 110036802.
  Phosphatidylcholine => 1-Acyl-sn-glycero-3-phosphocholine. Phosphatidylcholine + H2O <=> 1-Acyl-sn-glycero-3-phosphocholine + Fatty acid (R01315, EC 3.1.1.4). Catalysed by secretory phospholipase A2: 110027503; TAG lipase / steryl ester hydrolase / phospholipase A2 / LPA acyltransferase: 110021682, 110028397.
  1-Acyl-sn-glycero-3-phosphocholine => Phosphatidylcholine. Acyl-CoA + 1-Acyl-sn-glycero-3-phosphocholine <=> CoA + Phosphatidylcholine (R01318, EC 2.3.1.23). Catalysed by lysophosphatidylcholine acyltransferase / lyso-PAF acetyltransferase: 110018966, 110022826; lysophospholipid acyltransferase: 110025714.
  Phosphatidylcholine => 2-Acyl-sn-glycero-3-phosphocholine. Phosphatidylcholine + H2O <=> 2-Acyl-sn-glycero-3-phosphocholine + Fatty acid (R01316, EC 3.1.1.32). Catalysed by phospholipase A1: 110027789, 110035980; phospholipase A1: 110019541, 110036270.
  sn-Glycero-3-phosphocholine => sn-Glycerol 3-phosphate + Choline. sn-Glycero-3-phosphocholine + H2O <=> Choline + sn-Glycerol 3-phosphate (R01030, EC 3.1.4.46). Catalysed by glycerophosphoryl diester phosphodiesterase: 110024225; glycerophosphodiester phosphodiesterase: 110037507.
  sn-Glycerol 3-phosphate <=> Glycerone phosphate. sn-Glycerol 3-phosphate + NAD+ <=> Glycerone phosphate + NADH + H+ (R00842, EC 1.1.1.8). Catalysed by glycerol-3-phosphate dehydrogenase (NAD+): 110024078, 110027345, 110031292.
  1-Acyl-sn-glycerol 3-phosphate => Phosphatidate. Phosphatidate + CoA <=> 1-Acyl-sn-glycerol 3-phosphate + Acyl-CoA (R02241, EC 2.3.1.51). Catalysed by 1-acyl-sn-glycerol-3-phosphate acyltransferase: 110023004; lysocardiolipin and lysophospholipid acyltransferase: 110021030, 110026385; lysophospholipid acyltransferase: 110025714; lysophosphatidic acid acyltransferase / lysophosphatidylinositol acyltransferase: 110024554; TAG lipase / steryl ester hydrolase / phospholipase A2 / LPA acyltransferase: 110021682, 110028397.
  sn-Glycerol 3-phosphate <=> Glycerone phosphate. sn-Glycerol 3-phosphate + FAD <=> Glycerone phosphate + FADH2 (R00848, EC 1.1.5.3). Catalysed by glycerol-3-phosphate dehydrogenase: 110027723.
  sn-Glycerol 3-phosphate => 1-Acyl-sn-glycerol 3-phosphate. sn-Glycerol 3-phosphate + Acyl-CoA <=> 1-Acyl-sn-glycerol 3-phosphate + CoA (R00851, EC 2.3.1.15). Catalysed by glycerol-3-phosphate O-acyltransferase: 110026363; glycerol-3-phosphate O-acyltransferase 3/4: 110029690; glycerol-3-phosphate acyltransferase: 110017988, 110020494, 110022915, 110035715, 110036566, 110036838, 110037735, 110037888.
  CDP-glycerol => sn-Glycerol 3-phosphate. CDP-glycerol + H2O <=> CMP + sn-Glycerol 3-phosphate (R00855, EC 3.6.1.16). Catalysed by manganese-dependent ADP-ribose/CDP-alcohol diphosphatase: 110018884, 110024473.
  Acyl-CoA + sn-Glycerol 3-phosphate => 2-Acyl-sn-glycerol 3-phosphate. sn-Glycerol 3-phosphate + Acyl-CoA <=> 2-Acyl-sn-glycerol 3-phosphate + CoA (R06872, EC 2.3.1.198). Catalysed by glycerol-3-phosphate acyltransferase: 110017988, 110020494, 110022915, 110035715, 110036566, 110036838, 110037735, 110037888.
  Phosphatidylserine => 2-Acyl-sn-glycero-3-phosphoserine. Phosphatidylserine + H2O <=> 2-Acyl-sn-glycero-3-phosphoserine + Fatty acid (R04034, EC 3.1.1.32). Catalysed by phospholipase A1: 110027789, 110035980; phospholipase A1: 110019541, 110036270.
  2-Acyl-sn-glycero-3-phosphocholine => sn-Glycero-3-phosphocholine. 2-Acyl-sn-glycero-3-phosphocholine + H2O <=> sn-Glycero-3-phosphocholine + Fatty acid (R02747, EC 3.1.1.5). Catalysed by lysophospholipase II: 110029348, 110031508.
  Phosphatidylethanolamine => Phosphatidate. Phosphatidylethanolamine + H2O <=> Ethanolamine + Phosphatidate (R02051, EC 3.1.4.4). Catalysed by phospholipase D1/2: 110019155, 110019210, 110024586, 110027456, 110028147, 110028388; phospholipase D3/4: 110025205.
  Phosphatidylethanolamine => Ethanolamine phosphate + 1,2-Diacyl-sn-glycerol. Phosphatidylethanolamine + H2O <=> 1,2-Diacyl-sn-glycerol + Ethanolamine phosphate (R02052, EC 3.1.4.3). Catalysed by phospholipase C: 110025312, 110026499, 110028171, 110036802.
  Ethanolamine phosphate => N-Methylethanolamine phosphate. S-Adenosyl-L-methionine + Ethanolamine phosphate <=> S-Adenosyl-L-homocysteine + N-Methylethanolamine phosphate (R02037, EC 2.1.1.103). Catalysed by phosphoethanolamine N-methyltransferase: 110019093.
  N-Methylethanolamine phosphate => Phosphodimethylethanolamine. S-Adenosyl-L-methionine + N-Methylethanolamine phosphate <=> S-Adenosyl-L-homocysteine + Phosphodimethylethanolamine (R06868, EC 2.1.1.103). Catalysed by phosphoethanolamine N-methyltransferase: 110019093.
  Phosphodimethylethanolamine => Choline phosphate. S-Adenosyl-L-methionine + Phosphodimethylethanolamine <=> S-Adenosyl-L-homocysteine + Choline phosphate (R06869, EC 2.1.1.103). Catalysed by phosphoethanolamine N-methyltransferase: 110019093.
  Phosphatidylethanolamine => 1-Acyl-sn-glycero-3-phosphoethanolamine. Phosphatidylethanolamine + H2O <=> 1-Acyl-sn-glycero-3-phosphoethanolamine + Fatty acid (R02053, EC 3.1.1.4). Catalysed by secretory phospholipase A2: 110027503; TAG lipase / steryl ester hydrolase / phospholipase A2 / LPA acyltransferase: 110021682, 110028397.
  sn-Glycero-3-phosphoethanolamine => Ethanolamine + sn-Glycerol 3-phosphate. sn-Glycero-3-phosphoethanolamine + H2O <=> Ethanolamine + sn-Glycerol 3-phosphate (R01470, EC 3.1.4.46). Catalysed by glycerophosphoryl diester phosphodiesterase: 110024225; glycerophosphodiester phosphodiesterase: 110037507.
  1-Acyl-sn-glycero-3-phosphoethanolamine => Phosphatidylethanolamine. Phosphatidylethanolamine + CoA <=> 1-Acyl-sn-glycero-3-phosphoethanolamine + Acyl-CoA (R04480, EC 2.3.1.23). Catalysed by lysophospholipid acyltransferase: 110025714.
  Phosphatidylethanolamine => 2-Acyl-sn-glycero-3-phosphoethanolamine. Phosphatidylethanolamine + H2O <=> 2-Acyl-sn-glycero-3-phosphoethanolamine + Fatty acid (R02054, EC 3.1.1.32). Catalysed by phospholipase A1: 110027789, 110035980; phospholipase A1: 110019541, 110036270.
  2-Acyl-sn-glycero-3-phosphoethanolamine => sn-Glycero-3-phosphoethanolamine. 2-Acyl-sn-glycero-3-phosphoethanolamine + H2O <=> Fatty acid + sn-Glycero-3-phosphoethanolamine (R03417, EC 3.1.1.5). Catalysed by lysophospholipase II: 110029348, 110031508.
  Phosphatidylethanolamine => Phosphatidylserine. Phosphatidylethanolamine + L-Serine <=> Phosphatidylserine + Ethanolamine (R07376, EC 2.7.8.29). Catalysed by phosphatidylserine synthase 2: 110033016, 110036199, 110039580.
  CDP-diacylglycerol => Phosphatidylglycerophosphate. CDP-diacylglycerol + sn-Glycerol 3-phosphate <=> CMP + Phosphatidylglycerophosphate (R01801, EC 2.7.8.5). Catalysed by CDP-diacylglycerol---glycerol-3-phosphate 3-phosphatidyltransferase: 110018669.
  Phosphatidylglycerophosphate => Phosphatidylglycerol. Phosphatidylglycerophosphate + H2O <=> Phosphatidylglycerol + Orthophosphate (R02029, EC 3.1.3.27). Catalysed by phosphatidylglycerophosphatase: 110030780.
  Phosphatidylglycerol => 1,2-Diacyl-sn-glycerol + 1,2-Diacyl-sn-glycerol. Phosphatidylglycerol + H2O <=> 1,2-Diacyl-sn-glycerol + sn-Glycerol 3-phosphate (R02027, EC 3.1.4.3). Catalysed by phospholipase C: 110025312, 110026499, 110028171, 110036802.
  CDP-diacylglycerol + Phosphatidylglycerol => Cardiolipin. Phosphatidylglycerol + CDP-diacylglycerol <=> Cardiolipin + CMP (R02030, EC 2.7.8.41). Catalysed by cardiolipin synthase (CMP-forming): 110022717.
  Monolysocardiolipin => Cardiolipin. Acyl-CoA + Monolysocardiolipin <=> CoA + Cardiolipin (R09037, EC 2.3.1.-). Catalysed by monolysocardiolipin acyltransferase: 110024049, 110028984; lysocardiolipin and lysophospholipid acyltransferase: 110021030, 110026385.
  CDP-diacylglycerol => 1-Phosphatidyl-D-myo-inositol. CDP-diacylglycerol + myo-Inositol <=> CMP + 1-Phosphatidyl-D-myo-inositol (R01802, EC 2.7.8.11). Catalysed by CDP-diacylglycerol--inositol 3-phosphatidyltransferase: 110032864.
  1-Acylglycerophosphoinositol => 1-Phosphatidyl-D-myo-inositol. Acyl-CoA + 1-Acylglycerophosphoinositol <=> CoA + 1-Phosphatidyl-D-myo-inositol (R09034, EC 2.3.1.-). Catalysed by lysocardiolipin and lysophospholipid acyltransferase: 110021030, 110026385; lysophospholipid acyltransferase: 110025714; lysophosphatidic acid acyltransferase / lysophosphatidylinositol acyltransferase: 110024554.
  1-Acyl-sn-glycero-3-phosphoserine => Phosphatidylserine. Acyl-CoA + 1-Acyl-sn-glycero-3-phosphoserine <=> CoA + Phosphatidylserine (R09035, EC 2.3.1.-). Catalysed by lysophospholipid acyltransferase: 110025714.
  1-Acyl-sn-glycero-3-phosphoglycerol => Phosphatidylglycerol. Acyl-CoA + 1-Acyl-sn-glycero-3-phosphoglycerol <=> CoA + Phosphatidylglycerol (R09036, EC 2.3.1.-). Catalysed by lysophosphatidylcholine acyltransferase / lyso-PAF acetyltransferase: 110018966, 110022826; lysocardiolipin and lysophospholipid acyltransferase: 110021030, 110026385; lysophospholipid acyltransferase: 110025714.
  L-Serine => Ethanolamine. L-Serine <=> Ethanolamine + CO2 (R12757, EC 4.1.1.-). Catalysed by serine decarboxylase: 110026535.

Modules complete in this genome
  Phosphatidylethanolamine (PE) biosynthesis, ethanolamine => PE (M00092)
